Lipopolysaccharide biosynthesis in Campylobacter gracilis RM3268

Class: Bacterial outer membrane biogenesis. Proteins placed by automatic annotation (unreviewed entries).

Member: 3-deoxy-8-phosphooctulonate synthase (EC 2.5.1.55). Genes: kdsA (CAMGR0001_0618, C8PI21)
  D-arabinose 5-phosphate + phosphoenolpyruvate + H2O = 3-deoxy-alpha-D-manno-2-octulosonate-8-phosphate + phosphate [RHEA:14053]
